# Polyamine metabolism > spermidine biosynthesis > thermospermine synthase

Organism: Carica papaya
Source: MapMan bin assignment (PLAZA 5.0)

Genes assigned to this bin (2):
- Cpa.g.sc126.36
- Cpa.g.sc58.122

Identifier: 8.2.4
Parent bin: Polyamine metabolism > spermidine biosynthesis
